MapMan bin: External stimuli response > pathogen > pattern-triggered immunity (PTI) network > bacterial elicitor response
Species: Aegilops tauschii
Database: MapMan bin assignment (PLAZA 5.0)
Identifier: 26.9.1.1
Parent bin: External stimuli response > pathogen > pattern-triggered immunity (PTI) network
Child terms with annotated genes: External stimuli response > pathogen > pattern-triggered immunity (PTI) network > bacterial elicitor response > FLS2-BAK1 flagellin receptor complex (4); External stimuli response > pathogen > pattern-triggered immunity (PTI) network > bacterial elicitor response > protein kinase (BSK1) (2); External stimuli response > pathogen > pattern-triggered immunity (PTI) network > bacterial elicitor response > protein kinase (PCRK) (3)

External stimuli response > pathogen > pattern-triggered immunity (PTI) network > bacterial elicitor response > FLS2-BAK1 flagellin receptor complex (4):
- AET2Gv21017500
- AET5Gv21111100
- AET6Gv20511700
- AET7Gv20717400

External stimuli response > pathogen > pattern-triggered immunity (PTI) network > bacterial elicitor response > protein kinase (BSK1) (2):
AET1Gv20521600, AET4Gv20774400

External stimuli response > pathogen > pattern-triggered immunity (PTI) network > bacterial elicitor response > protein kinase (PCRK) (3):
AET1Gv20362400 AET2Gv21160700 AET6Gv20961300
